MapMan bin: Photosynthesis > calvin cycle > phosphoglycerate kinase
Species: Arabidopsis thaliana
Database: MapMan bin assignment (Mercator4 X4, Ensembl Plants 39)
Identifier: 1.2.2
Parent bin: Photosynthesis > calvin cycle

Genes assigned to this bin (2):
- PGK1 (phosphoglycerate kinase 1)
- AT1G56190 (Phosphoglycerate kinase family protein)
